Organism: Candidatus Scalindua japonica. Proteins placed by automatic annotation (unreviewed entries).

Sub-pathway: menaquinol from 1,4-dihydroxy-2-naphthoate
Step 2 of 2: demethylmenaquinone methyltransferase (EC 2.1.1.163). Genes: ubiE (SCALIN_C28_0335, A0A286U1Y7)
  a 2-demethylmenaquinol + S-adenosyl-L-methionine = a menaquinol + S-adenosyl-L-homocysteine + H(+) [RHEA:42640]

Not placed at a step:
Member: aminodeoxyfutalosine synthase (EC 2.5.1.120). Genes: mqnE (SCALIN_C04_0174, A0A286TUY3)
  3-[(1-carboxyvinyl)-oxy]benzoate + S-adenosyl-L-methionine + H2O = 6-amino-6-deoxyfutalosine + hydrogencarbonate + L-methionine + H(+) [RHEA:33075]
Member: cyclic dehypoxanthinyl futalosine synthase (EC 1.21.98.1). Genes: mqnC (SCALIN_C13_0010, A0A286TX81)
  dehypoxanthine futalosine + S-adenosyl-L-methionine = cyclic dehypoxanthinylfutalosinate + 5'-deoxyadenosine + L-methionine + H(+) [RHEA:33083]
Member: 5,8-dihydroxy-2-naphthoate synthase (EC 4.1.99.29). Genes: mqnD (SCALIN_C13_0102, A0A286TXI8)
  cyclic dehypoxanthinylfutalosinate = 1,4-dihydroxy-6-naphthoate + dihydroxyacetone [RHEA:33087]
Member: chorismate dehydratase (EC 4.2.1.151). Genes: mqnA (SCALIN_C13_0011, A0A286TX98)
  chorismate = 3-[(1-carboxyvinyl)-oxy]benzoate + H2O [RHEA:40051]
Other members. Genes: SCALIN_C29_0097 (A0A286U2D1)

Pathway: menaquinone biosynthesis (quinol/quinone metabolism) in Candidatus Scalindua japonica.
